Selenocysteinyl-tRNA(Sec) biosynthesis in Desulfovibrio legallii

Class: Aminoacyl-tRNA biosynthesis. Proteins placed by automatic annotation (unreviewed entries).

Sub-pathway: L-seryl-tRNA(Sec) from L-serine and tRNA(Sec)
Step 1 of 1: serine--tRNA ligase (EC 6.1.1.11). Genes: serS (EB812_06910, A0A6H3FBB4)
  tRNA(Ser) + L-serine + ATP = L-seryl-tRNA(Ser) + AMP + diphosphate + H(+) [RHEA:12292]
  tRNA(Sec) + L-serine + ATP = L-seryl-tRNA(Sec) + AMP + diphosphate + H(+) [RHEA:42580]
Step 1 of 1: serine--tRNA ligase (EC 6.1.1.11). Genes: serS (SAMN05192586_10661, A0A1G7LG62)
  tRNA(Sec) + L-serine + ATP = L-seryl-tRNA(Sec) + AMP + diphosphate + H(+) [RHEA:42580]
  tRNA(Ser) + L-serine + ATP = L-seryl-tRNA(Ser) + AMP + diphosphate + H(+) [RHEA:12292]

Sub-pathway: selenocysteinyl-tRNA(Sec) from L-seryl-tRNA(Sec) (bacterial route)
Step 1 of 1: L-seryl-tRNA(Sec) selenium transferase (EC 2.9.1.1). Genes: selA (SAMN05192586_103174, A0A1G7JXD3), selA (EB812_03505, A0A6H3FD85)
  L-seryl-tRNA(Sec) + selenophosphate + H(+) = L-selenocysteinyl-tRNA(Sec) + phosphate [RHEA:22728]
